Protein lipoylation via endogenous pathway in Choiromyces venosus 120613-1

Class: Protein modification. Proteins placed by automatic annotation (unreviewed entries).

Sub-pathway: protein N(6)-(lipoyl)lysine from octanoyl-[acyl-carrier-protein]
Step 1 of 2: lipoyl(octanoyl) transferase (EC 2.3.1.181). Genes: L873DRAFT_1676609 (A0A3N4JSW5)
  octanoyl-[ACP] + L-lysyl-[protein] = N(6)-octanoyl-L-lysyl-[protein] + holo-[ACP] + H(+) [RHEA:17665]
Step 2 of 2: lipoyl synthase (EC 2.8.1.8). Genes: L873DRAFT_1764076 (A0A3N4JZ61)
  [[Fe-S] cluster scaffold protein carrying a second [4Fe-4S](2+) cluster] + N(6)-octanoyl-L-lysyl-[protein] + 2 oxidized [2Fe-2S]-[ferredoxin] + 2 S-adenosyl-L-methionine + 4 H(+) = [[Fe-S] cluster scaffold protein] + N(6)-[(R)-dihydrolipoyl]-L-lysyl-[protein] + 4 Fe(3+) + 2 hydrogen sulfide + 2 5'-deoxyadenosine + 2 L-methionine + 2 reduced [2Fe-2S]-[ferredoxin] [RHEA:16585]
